EMBL GEMs Herbidospora sakaeratensis NBRC 102641: Phosphate and sulfur
Organism: Herbidospora sakaeratensis NBRC 102641
7 reactions and 1 gene.
The model file names no subsystems; reactions are grouped by the subsystem or pathway that their identifiers have in BiGG, VMH, KEGG or MetaCyc, so a group may be only a fragment of its pathway.

1. FMN dependent monooxygenase  ethanesulfonate (FDMO1)
   O2 + Ethanesulfonate + Flavin mononucleotide reduced -> Acetaldehyde + FMN + H+ + H2O + Sulfite  (cytosol)
   Genes: WP_062342682.1

2. FmnRD dependent monooxygenase  methanesulfonate (FDMO_1)
   Methanesulfonate + O2 + Flavin mononucleotide reduced -> Formaldehyde + FMN + H+ + H2O + Sulfite  (cytosol)
   Genes: WP_062342682.1

3. FMN dependent monooxygenase  butanesulfonate (FDMO2_1)
   O2 + Butanesulfonate + Flavin mononucleotide reduced -> Butanal + FMN + H+ + H2O + Sulfite  (cytosol)
   Genes: WP_062342682.1

4. FMN dependent monooxygenase  hexanesulfonate (FDMO3_1)
   O2 + Flavin mononucleotide reduced + Hexanesulfonate -> FMN + H+ + H2O + Sulfite + Hexanal  (cytosol)
   Genes: WP_062342682.1

5. FMN dependent monooxygenase  taurine (FDMO4_1)
   O2 + Taurine + Flavin mononucleotide reduced -> FMN + H+ + H2O + Sulfite + Aminoacetaldehyde  (cytosol)
   Genes: WP_062342682.1

6. FMN dependent monooxygenase  sulfoacetate (FDMO5_1)
   O2 + Flavin mononucleotide reduced + Sulfoacetate -> FMN + Glyoxylate + H+ + H2O + Sulfite  (cytosol)
   Genes: WP_062342682.1

7. FMN dependent monooxygenase  isethionate (FDMO6_1)
   O2 + Flavin mononucleotide reduced + Isethionate -> FMN + Glycolaldehyde + H+ + H2O + Sulfite  (cytosol)
   Genes: WP_062342682.1